# Trim25
Organism: Mus musculus (translated from human by orthology)
Identifier: Q61510
Protein name: E3 ubiquitin/ISG15 ligase TRIM25

Regulation collected from pathway and interaction resources:
- Src (Proto-oncogene tyrosine-protein kinase Src) activates Trim25 [PhosphoSite, REACH, SIGNOR, Sparser; PMID 30100205, 32117959]
- Esr1 (Estrogen receptor) activates Trim25 [InnateDB, Wang; PMID 17418098]
- Map3k13 (Mitogen-activated protein kinase kinase kinase 13) activates Trim25 [PhosphoSite, REACH, SIGNOR, Sparser; PMID 31186535]
- Stat1 induces transcription of Trim25 [DoRothEA-A, HTRI, HTRIdb, PAZAR, DoRothEA confidence A; PMID 17069755, 19122651]
- Usf1 (Upstream stimulatory factor 1) induces transcription of Trim25 [ExTRI, FANTOM4, RegNetwork, TRED, DoRothEA confidence A; PMID 9714786, 9245730]
- Ar (Androgen receptor) regulates transcription of Trim25 [HTRIdb; PMID 20610535]
- Phosphorylation at Ser12 by Map3k13 [PhosphoSite, REACH, SIGNOR, Sparser; PMID 31186535]
- Phosphorylation at Tyr277 by Src [PhosphoSite, REACH, SIGNOR, Sparser; PMID 32117959, 30100205]
- Binding partners, no direction known: Pitx2 [HINT, Lit-BM-17; PMID 16884686, 20211142]; Trim25 [BioGRID, HINT, HPRD, Lit-BM-17; PMID 17222803, 30100205, 11331580, 19454348, 22721718, 24550273, 27154206, 27425606, 29117863, 29563291, 29739942, 30342007, 31006531]; Ube2d1 [HINT, Lit-BM-17, SPIKE; PMID 17392790, 22350887, 24810856, 27154206, 27626314, 30118695, 31028095, 31600868, 33953350, 19549727]; Ube2d2 [HINT, Lit-BM-17, SPIKE; PMID 17418098, 22350887, 27425606, 29643511, 19549727]; Ube2d3 [HINT, Lit-BM-17, SPIKE; PMID 22350887, 29117863, 34445801, 19549727]; Ube2l6 [HPRD, SPIKE; PMID 12075357, 16189514]; Ube2n [HINT, Lit-BM-17; PMID 27425606, 31006531, 19549727]